Folate transport and metabolism - Brevundimonas bullata
KEGG pathway bbul04981
Organism: Brevundimonas bullata (Prokaryotes > Bacteria > Alphaproteobacteria > Brevundimonas)
Genes are placed on KEGG's reference pathway by orthology. The organism may not use every step.
Class: Organismal Systems > Digestive system

Genes
* U0030_11670: 5-formyltetrahydrofolate cyclo-ligase [K01934; EC 6.3.3.2]
* U0030_07020: dihydrofolate reductase [K00287; EC 1.5.1.3]
* glyA (U0030_06165): (GenBank) serine hydroxymethyltransferase [K00600; EC 2.1.2.1]
* U0030_07005: thymidylate synthase [K00560; EC 2.1.1.45]
* U0030_09880: homocysteine S-methyltransferase family protein [K00548; EC 2.1.1.13]
* metH (U0030_09890): (GenBank) methionine synthase [K00548; EC 2.1.1.13]
